A KEGG organism pathway
Organism: Pimelobacter simplex (Prokaryotes > Bacteria > Actinomycetota > Pimelobacter)
The steps and any description are KEGG's general ones. This genome's genes are matched to them by orthology.

## Genes
- KR76_22135: Aspartate racemase [K01779; EC 5.1.1.13]

## Compounds on the reference map, across all species
L-Serine; Viomycin; Bleomycin B2; Microcystin LR; Gramicidin S; Pristinamycin IA; Mycosubtilin; Tyrocidine; Fengycin; Surfactin; Lichenysin D; Iturin A; Bacillomycin D; Syringomycin; Bacitracin A; Aminomalonyl-[acp]; Colibactin

This pathway is Nonribosomal peptide structures - Pimelobacter simplex.
KEGG pathway psim01054
Class: Metabolism > Metabolism of terpenoids and polyketides
